Phosphatidylglycerol biosynthesis in Natronincola peptidivorans

Class: Phospholipid metabolism. Proteins placed by automatic annotation (unreviewed entries).

Sub-pathway: phosphatidylglycerol from CDP-diacylglycerol
Step 1 of 2: CDP-diacylglycerol--glycerol-3-phosphate 1-phosphatidyltransferase (EC 2.7.8.5). Genes: SAMN05660297_00252 (A0A1H9YIK1), SAMN05660297_03476 (A0A1I0H4U5)
  a CDP-1,2-diacyl-sn-glycerol + sn-glycerol 3-phosphate = a 1,2-diacyl-sn-glycero-3-phospho-(1'-sn-glycero-3'-phosphate) + CMP + H(+) [RHEA:12593]
